Chromatin organisation > DNA methylation > RNA-directed DNA methylation (RdDM) pathway > methyl-DNA-binding factor (SUVH2/9)
Oryza sativa Kitaake, MapMan bin assignment (PLAZA 5.0)

Identifier: 12.5.1.1
Parent bin: Chromatin organisation > DNA methylation > RNA-directed DNA methylation (RdDM) pathway

Genes assigned to this bin (2):
- OsKitaake07g121300
- OsKitaake08g254200
